# Histidine metabolism - Cyanobium gracile
KEGG pathway cgc00340
Organism: Cyanobium gracile (Prokaryotes > Bacteria > Cyanobacteriota > Cyanobium)
Projected from a reference pathway through KEGG orthologs, so not all of it need apply to this organism.
Class: Metabolism > Amino acid metabolism

Histidine biosynthesis, PRPP => histidine (module M00026, partly present)
1. 5-Phospho-alpha-D-ribose 1-diphosphate <=> 1-(5-Phospho-D-ribosyl)-ATP. 1-(5-Phospho-D-ribosyl)-ATP + Diphosphate <=> ATP + 5-Phospho-alpha-D-ribose 1-diphosphate (R01071, EC 2.4.2.17). Catalysed by ATP phosphoribosyltransferase: Cyagr_3435; ATP phosphoribosyltransferase regulatory subunit: Cyagr_0611.
2. 1-(5-Phospho-D-ribosyl)-ATP => Phosphoribosyl-AMP. 1-(5-Phospho-D-ribosyl)-ATP + H2O <=> Phosphoribosyl-AMP + Diphosphate (R04035, EC 3.6.1.31). Catalysed by phosphoribosyl-AMP cyclohydrolase / phosphoribosyl-ATP pyrophosphohydrolase: Cyagr_3320.
3. Phosphoribosyl-AMP => 5-(5-Phospho-D-ribosylaminoformimino)-1-(5-phosphoribosyl)-imidazole-4-carboxamide. Phosphoribosyl-AMP + H2O <=> 5-(5-Phospho-D-ribosylaminoformimino)-1-(5-phosphoribosyl)-imidazole-4-carboxamide (R04037, EC 3.5.4.19). Catalysed by phosphoribosyl-AMP cyclohydrolase / phosphoribosyl-ATP pyrophosphohydrolase: Cyagr_3320.
4. 5-(5-Phospho-D-ribosylaminoformimino)-1-(5-phosphoribosyl)-imidazole-4-carboxamide <=> N-(5'-Phospho-D-1'-ribulosylformimino)-5-amino-1-(5''-phospho-D-ribosyl)-4-imidazolecarboxamide (R04640, EC 5.3.1.16). Catalysed by phosphoribosylformimino-5-aminoimidazole carboxamide ribotide isomerase: Cyagr_0757.
5. N-(5'-Phospho-D-1'-ribulosylformimino)-5-amino-1-(5''-phospho-D-ribosyl)-4-imidazolecarboxamide => D-erythro-1-(Imidazol-4-yl)glycerol 3-phosphate. N-(5'-Phospho-D-1'-ribulosylformimino)-5-amino-1-(5''-phospho-D-ribosyl)-4-imidazolecarboxamide + L-Glutamine <=> D-erythro-1-(Imidazol-4-yl)glycerol 3-phosphate + 1-(5'-Phosphoribosyl)-5-amino-4-imidazolecarboxamide + L-Glutamate (R04558, EC 4.3.2.10). Catalysed by imidazole glycerol-phosphate synthase subunit HisF: Cyagr_1379; imidazole glycerol-phosphate synthase subunit HisH: Cyagr_3289.
6. D-erythro-1-(Imidazol-4-yl)glycerol 3-phosphate => 3-(Imidazol-4-yl)-2-oxopropyl phosphate. D-erythro-1-(Imidazol-4-yl)glycerol 3-phosphate <=> 3-(Imidazol-4-yl)-2-oxopropyl phosphate + H2O (R03457, EC 4.2.1.19). Catalysed by imidazoleglycerol-phosphate dehydratase: Cyagr_2113.
7. 3-(Imidazol-4-yl)-2-oxopropyl phosphate <=> L-Histidinol phosphate. L-Histidinol phosphate + 2-Oxoglutarate <=> 3-(Imidazol-4-yl)-2-oxopropyl phosphate + L-Glutamate (R03243, EC 2.6.1.9). Catalysed by histidinol-phosphate aminotransferase: Cyagr_2830.
8. L-Histidinol phosphate => L-Histidinol. Reaction R03013. No gene is listed for this step.
9. L-Histidinol => L-Histidinal. L-Histidinol + NAD+ <=> L-Histidinal + NADH + H+ (R03012, EC 1.1.1.23). Catalysed by histidinol dehydrogenase: Cyagr_3027.
10. L-Histidinal => L-Histidine. L-Histidinal + H2O + NAD+ <=> L-Histidine + NADH + H+ (R01163, EC 1.1.1.23). Catalysed by histidinol dehydrogenase: Cyagr_3027.

Further reactions
- L-Histidine => Hercynine. L-Histidine + 3 S-Adenosyl-L-methionine + H+ <=> Hercynine + 3 S-Adenosyl-L-homocysteine (R01169, EC 2.1.1.44). Catalysed by L-histidine Nalpha-methyltransferase: Cyagr_2213.
- Imidazole-4-acetaldehyde => Imidazole-4-acetate. Imidazole-4-acetaldehyde + NAD+ + H2O <=> Imidazole-4-acetate + NADH + H+ (R04065, EC 1.2.1.3). Catalysed by aldehyde dehydrogenase (NAD+): Cyagr_2982.
- N-Formyl-L-aspartate => L-Aspartate. N-Formyl-L-aspartate + H2O <=> Formate + L-Aspartate (R00526, EC 3.5.1.15). Catalysed by aspartoacylase: Cyagr_1453.
